# Folate biosynthesis - Corynebacterium qintianiae
KEGG pathway cqn00790
Organism: Corynebacterium qintianiae (Prokaryotes > Bacteria > Actinomycetota > Corynebacterium)
The steps and any description are KEGG's general ones. This genome's genes are matched to them by orthology.
Class: Metabolism > Metabolism of cofactors and vitamins

## Tetrahydrofolate biosynthesis, GTP => THF (module M00126, complete in this genome)
1. GTP => Formamidopyrimidine nucleoside triphosphate. GTP + H2O <=> Formamidopyrimidine nucleoside triphosphate (R00428, EC 3.5.4.16). Catalysed by GTP cyclohydrolase IA: folE (G7Y29_09225).
2. Formamidopyrimidine nucleoside triphosphate => 2,5-Diaminopyrimidine nucleoside triphosphate. Formamidopyrimidine nucleoside triphosphate + H2O <=> 2,5-Diaminopyrimidine nucleoside triphosphate + Formate (R05046, EC 3.5.4.16). Catalysed by GTP cyclohydrolase IA: folE.
3. 2,5-Diaminopyrimidine nucleoside triphosphate <=> 2,5-Diamino-6-(5'-triphosphoryl-3',4'-trihydroxy-2'-oxopentyl)-amino-4-oxopyrimidine (R05048, EC 3.5.4.16). Catalysed by GTP cyclohydrolase IA: folE.
4. 2,5-Diamino-6-(5'-triphosphoryl-3',4'-trihydroxy-2'-oxopentyl)-amino-4-oxopyrimidine => 7,8-Dihydroneopterin 3'-triphosphate. 7,8-Dihydroneopterin 3'-triphosphate + H2O <=> 2,5-Diamino-6-(5'-triphosphoryl-3',4'-trihydroxy-2'-oxopentyl)-amino-4-oxopyrimidine (R04639, EC 3.5.4.16). Catalysed by GTP cyclohydrolase IA: folE.
5. 7,8-Dihydroneopterin 3'-triphosphate => Dihydroneopterin phosphate. Reaction R04638. No gene is listed for this step.
6. Dihydroneopterin phosphate => 7,8-Dihydroneopterin. Reaction R04621. No gene is listed for this step.
- Alternative to steps 5-6: 7,8-Dihydroneopterin 3'-triphosphate => 7,8-Dihydroneopterin. 7,8-Dihydroneopterin 3'-triphosphate + 3 H2O <=> 7,8-Dihydroneopterin + 3 Orthophosphate (R04620, EC 3.1.3.1). Catalysed by alkaline phosphatase D: G7Y29_08240.
7. 7,8-Dihydroneopterin => 6-(Hydroxymethyl)-7,8-dihydropterin. 7,8-Dihydroneopterin <=> Glycolaldehyde + 6-(Hydroxymethyl)-7,8-dihydropterin (R03504, EC 4.1.2.25). Catalysed by 7,8-dihydroneopterin aldolase/epimerase/oxygenase: folB (G7Y29_09215).
8. 6-(Hydroxymethyl)-7,8-dihydropterin => 6-Hydroxymethyl-7,8-dihydropterin diphosphate. ATP + 6-(Hydroxymethyl)-7,8-dihydropterin <=> AMP + 6-Hydroxymethyl-7,8-dihydropterin diphosphate (R03503, EC 2.7.6.3). Catalysed by 2-amino-4-hydroxy-6-hydroxymethyldihydropteridine diphosphokinase: folK (G7Y29_09210).
9. From the product of step 7: 6-(Hydroxymethyl)-7,8-dihydropterin => Dihydropteroate. 6-(Hydroxymethyl)-7,8-dihydropterin + 4-Aminobenzoate <=> Dihydropteroate + H2O (R03066, EC 2.5.1.15). Catalysed by dihydropteroate synthase: folP (G7Y29_09220).
10. From the product of step 8: 6-Hydroxymethyl-7,8-dihydropterin diphosphate => Dihydropteroate. 6-Hydroxymethyl-7,8-dihydropterin diphosphate + 4-Aminobenzoate <=> Diphosphate + Dihydropteroate (R03067, EC 2.5.1.15). Catalysed by dihydropteroate synthase: folP.
11. Dihydropteroate => Dihydrofolate. ATP + Dihydropteroate + L-Glutamate <=> ADP + Orthophosphate + Dihydrofolate (R02237, EC 6.3.2.12, 6.3.2.17). Catalysed by dihydrofolate synthase / folylpolyglutamate synthase: G7Y29_08285.
12. Dihydrofolate <=> Tetrahydrofolate. Tetrahydrofolate + NAD+ <=> Dihydrofolate + NADH + H+ (R00936, EC 1.5.1.3). Catalysed by dihydrofolate reductase: G7Y29_03090. Alternatively: Tetrahydrofolate + NADP+ <=> Dihydrofolate + NADPH + H+ (R00939, EC 1.5.1.3). Catalysed by dihydrofolate reductase: G7Y29_03090.

## Further reactions
- GTP => 2,5-Diamino-6-(5-phospho-D-ribosylamino)pyrimidin-4(3H)-one. GTP + 4 H2O <=> Formate + 2,5-Diamino-6-(5-phospho-D-ribosylamino)pyrimidin-4(3H)-one + 2 Orthophosphate (R00425, EC 3.5.4.25). Catalysed by 3,4-dihydroxy 2-butanone 4-phosphate synthase / GTP cyclohydrolase II: G7Y29_05750.
- Adenylated molybdopterin => Molybdoenzyme molybdenum cofactor. Adenylated molybdopterin + Molybdate <=> Molybdoenzyme molybdenum cofactor + AMP + H2O (R09735, EC 2.10.1.1). Catalysed by molybdopterin molybdotransferase: G7Y29_03265.
- 7,8-Dihydroneopterin => 7,8-Dihydroxanthopterin. 7,8-Dihydroneopterin + Oxygen <=> 7,8-Dihydroxanthopterin + Formate + Glycolaldehyde (R11037, EC 1.13.11.81). Catalysed by 7,8-dihydroneopterin aldolase/epimerase/oxygenase: folB.
- 7,8-Dihydroneopterin <=> 7,8-Dihydromonapterin (R11073, EC 5.1.99.8). Catalysed by 7,8-dihydroneopterin aldolase/epimerase/oxygenase: folB.
- Dihydrofolate <=> Folate. Dihydrofolate + NAD+ <=> Folate + NADH + H+ (R02235, EC 1.5.1.3). Catalysed by dihydrofolate reductase: G7Y29_03090.
- Folate => Tetrahydrofolate. Tetrahydrofolate + 2 NAD+ <=> Folate + 2 NADH + 2 H+ (R00937, EC 1.5.1.3). Catalysed by dihydrofolate reductase: G7Y29_03090.
- Tetrahydrofolate <=> THF-L-glutamate. ATP + Tetrahydrofolate + L-Glutamate <=> ADP + Orthophosphate + THF-L-glutamate (R00942, EC 6.3.2.17). Catalysed by dihydrofolate synthase / folylpolyglutamate synthase: G7Y29_08285.
- Folate => Tetrahydrofolate. Tetrahydrofolate + 2 NADP+ <=> Folate + 2 NADPH + 2 H+ (R00940, EC 1.5.1.3). Catalysed by dihydrofolate reductase: G7Y29_03090.
- Dihydrofolate <=> Folate. Dihydrofolate + NADP+ <=> Folate + NADPH + H+ (R02236, EC 1.5.1.3). Catalysed by dihydrofolate reductase: G7Y29_03090.
- 7,8-Dihydrobiopterin => Tetrahydrobiopterin. Tetrahydrobiopterin + NADP+ <=> 7,8-Dihydrobiopterin + NADPH + H+ (R11765, EC 1.5.1.3). Catalysed by dihydrofolate reductase: G7Y29_03090.
- Chorismate => 4-Amino-4-deoxychorismate. Chorismate + L-Glutamine <=> 4-Amino-4-deoxychorismate + L-Glutamate (R01716, EC 2.6.1.85). Catalysed by para-aminobenzoate synthetase: pabB (G7Y29_07010).
- 4-Amino-4-deoxychorismate => 4-Aminobenzoate. 4-Amino-4-deoxychorismate <=> 4-Aminobenzoate + Pyruvate (R05553, EC 4.1.3.38). Catalysed by 4-amino-4-deoxychorismate lyase: G7Y29_08905.
- THF-polyglutamate <=> THF-polyglutamate. ATP + THF-polyglutamate(n) + L-Glutamate <=> ADP + Orthophosphate + THF-polyglutamate(n+1) (R04241, EC 6.3.2.17). Catalysed by dihydrofolate synthase / folylpolyglutamate synthase: G7Y29_08285.

## Compounds on the reference map, across all species
GTP; Tetrahydrofolate; 5-Phospho-alpha-D-ribose 1-diphosphate; 4-Hydroxybenzoate; Chorismate; Glycolaldehyde; Dihydrobiopterin; Tetrahydrobiopterin; Dihydrofolate; Folate; 4-Aminobenzoate; Sepiapterin; Dihydropteroate; 5,6,7,8-Tetrahydromethanopterin; 6-(Hydroxymethyl)-7,8-dihydropterin; 2,5-Diamino-6-(5-phospho-D-ribosylamino)pyrimidin-4(3H)-one; Pyrimidodiazepine; 7,8-Dihydrobiopterin; THF-polyglutamate; 6-Pyruvoyltetrahydropterin; 6-Lactoyl-5,6,7,8-tetrahydropterin; 6-Hydroxymethyl-7,8-dihydropterin diphosphate; 7,8-Dihydroneopterin; 7,8-Dihydroneopterin 3'-triphosphate; Formamidopyrimidine nucleoside triphosphate; 2,5-Diaminopyrimidine nucleoside triphosphate; Molybdopterin; Dihydroneopterin phosphate; Neopterin; 7,8-Dihydromethanopterin; 2,5-Diamino-6-(5'-triphosphoryl-3',4'-trihydroxy-2'-oxopentyl)-amino-4-oxopyrimidine; Biopterin; THF-L-glutamate; 4-Amino-4-deoxychorismate; 4a-Hydroxytetrahydrobiopterin; 7-Cyano-7-carbaguanine; 7-Aminomethyl-7-carbaguanine; Molybdoenzyme molybdenum cofactor; Precursor Z; Tetrahydrosarcinapterin; Adenylated molybdopterin; Guanylyl molybdenum cofactor; 6-Carboxy-5,6,7,8-tetrahydropterin; 7-Carboxy-7-carbaguanine; L-threo-Tetrahydrobiopterin; 4-(beta-D-Ribofuranosyl)aniline 5'-phosphate; N-[(7,8-Dihydropterin-6-yl)methyl]-4-(beta-D-ribofuranosyl)aniline 5'-phosphate; 7,8-Dihydroneopterin 2'-phosphate; 7,8-Dihydroneopterin 2',3'-cyclic phosphate; 5,6,7,8-Tetrahydromonapterin; 7,8-Dihydromonapterin; 7,8-Dihydroxanthopterin; 7,8-Dihydromonapterin 3'-triphosphate; 4-(beta-D-Ribofuranosyl)phenol 5'-phosphate; (8S)-3',8-Cyclo-7,8-dihydroguanosine 5'-triphosphate; Cytidylyl molybdenum cofactor; Thio-molybdenum cofactor; 6-(1'-Hydroxy-2'-oxopropyl)-tetrahydropterin

## Modules complete in this genome
- Tetrahydrofolate biosynthesis, GTP => THF (M00126)

## Related pathways
- Purine metabolism; Benzoate degradation; Phenylalanine, tyrosine and tryptophan biosynthesis; One carbon pool by folate; Methane metabolism
